A KEGG organism pathway
Organism: Henningerozyma blattae (Eukaryotes > Fungi > Ascomycetes > Saccharomycetes)
Genes are placed on KEGG's reference pathway by orthology. The organism may not use every step.

[Interactions and regulation (reference wiring, genes placed by orthology)]
* TBLA0D04580 inhibits TBLA0B05180.
* TBLA0B05180 activates TBLA0D02540.
* TBLA0D02540 activates TBLA0C00870.
* TBLA0C00870 dissociates from the complex of TBLA0I00810 + TBLA0B04070.
* The complex of TBLA0I00810 + TBLA0B04070 activates TBLA0A06240 and the complex of TBLA0I00280 + TBLA0B08520.
* The complex of TBLA0I00810 + TBLA0B04070 binds TBLA0E04310.
* TBLA0A06240 binds TBLA0A04470.
* TBLA0A04470 activates TBLA0H03330/TBLA0H00690.
* TBLA0H03330/TBLA0H00690 activates the complex of TBLA0I00280 + TBLA0B08520 and TBLA0A05440.
* TBLA0D00250 inhibits TBLA0D02540 and TBLA0J01070 by phosphorylation.
* TBLA0J01070 activates TBLA0C00870.
* TBLA0G02790 inhibits TBLA0D02540 and TBLA0J01070 by ubiquitination.
* TBLA0J00260 inhibits TBLA0C00870.
* TBLA0A06440/TBLA0A02690 inhibits TBLA0H03330/TBLA0H00690.
* TBLA0B04270/TBLA0E04070 inhibits TBLA0H03330/TBLA0H00690.
* TBLA0A00610/TBLA0H03590 binds TBLA0H03330/TBLA0H00690, the complex of TBLA0I00280 + TBLA0B08520 and TBLA0A04470.
* TBLA0I00280 activates TBLA0A08290 by phosphorylation.
* TBLA0A08290 activates TBLA0F02350 by phosphorylation.
* TBLA0F02350 activates TBLA0A08430/TBLA0A08810 by phosphorylation.
* TBLA0A08430/TBLA0A08810 activates TBLA0A05440, TBLA0A03270/TBLA0H01800 and TBLA0A06240 by phosphorylation.
* TBLA0A08430/TBLA0A08810 inhibits TBLA0A00440 by phosphorylation.
* TBLA0A00440 inhibits TBLA0A03270/TBLA0H01800.
* TBLA0A03270/TBLA0H01800 binds TBLA0G01960/TBLA0B06860.
* TBLA0A03270/TBLA0H01800 induces expression of TBLA0A05120.
* TBLA0A06240 inhibits the complex of TBLA0A02380 + TBLA0H03440.
* TBLA0A07330 binds TBLA0A08290.
* TBLA0C04790/TBLA0B04140 inhibits TBLA0A08430/TBLA0A08810 by dephosphorylation.
* TBLA0G02510 inhibits TBLA0A08430/TBLA0A08810 by dephosphorylation.
* TBLA0A01280/TBLA0B04930/TBLA0J00550 activates TBLA0J01070.
* TBLA0B02310/TBLA0E02790/TBLA0B08250 activates TBLA0I00910 by phosphorylation.
* TBLA0I00910 activates TBLA0C02940 by phosphorylation.
* TBLA0C02940 activates TBLA0B03990 by phosphorylation.
* TBLA0B03990 activates TBLA0A10420 by phosphorylation.
* TBLA0A10420 activates TBLA0H03770/TBLA0B04500 by phosphorylation.
* TBLA0A10420 activates TBLA0C02640 and the complex of TBLA0D00490 + TBLA0A07030.
* TBLA0C02640 induces expression of TBLA0G01310/TBLA0A08870/TBLA0C07060.
* TBLA0H03770/TBLA0B04500 induces expression of TBLA0G01310/TBLA0A08870/TBLA0C07060.
* TBLA0C04790/TBLA0B04140 inhibits TBLA0A10420 by dephosphorylation.
* TBLA0G02510 inhibits TBLA0A10420 by dephosphorylation.
* TBLA0B08380/TBLA0A00920 activates TBLA0I02750.
* TBLA0I02750 activates TBLA0J00210/TBLA0F02960.
* TBLA0J00210/TBLA0F02960 activates TBLA0I00910 and the complex of TBLA0E01810 + TBLA0A05440.
* TBLA0G00600/TBLA0G01230 activates TBLA0I02750.
* TBLA0E04550 activates TBLA0J00210/TBLA0F02960.
* TBLA0B01880 inhibits TBLA0J00210/TBLA0F02960.
* TBLA0A02560 inhibits TBLA0J00210/TBLA0F02960.
* TBLA0B10050 activates TBLA0B03990 and TBLA0A10420.
* TBLA0A07030 induces expression of TBLA0G01310/TBLA0A08870/TBLA0C07060.
* TBLA0I01050 activates TBLA0H03330/TBLA0H00690.
* TBLA0I01050 binds TBLA0A08290, TBLA0A07330 and TBLA0D05640.
* TBLA0H03330/TBLA0H00690 activates the complex of TBLA0B08520 + TBLA0I00280.
* TBLA0H03330/TBLA0H00690 binds TBLA0A07330.
* The complex of TBLA0B08520 + TBLA0I00280 activates TBLA0A08290 by phosphorylation.
* TBLA0A08290 activates TBLA0D05640 by phosphorylation.
* TBLA0D05640 activates TBLA0H01330 by phosphorylation.
* TBLA0H01330 activates TBLA0A06030, TBLA0H02830/TBLA0G01920 and TBLA0C00310 by phosphorylation.
* TBLA0H01330 inhibits TBLA0D00190 and the complex of TBLA0I01150 + TBLA0C02500 by phosphorylation.
* TBLA0H02830/TBLA0G01920 binds TBLA0G01960/TBLA0B06860.
* TBLA0H02830/TBLA0G01920 induces expression of TBLA0A00410.
* TBLA0A06030 induces expression of TBLA0B01610/TBLA0F00800.
* TBLA0C00310 inhibits the complex of TBLA0H03440 + TBLA0E00530.
* TBLA0D00190 activates the complex of TBLA0F01230/TBLA0H01520 + TBLA0F04240/TBLA0F00520.
* TBLA0D00190 inhibits and induces expression of TBLA0A01590 group (TBLA0A01590, TBLA0D00750, TBLA0C00270, TBLA0C03420, TBLA0C03430, TBLA0C00280, TBLA0C03410).
* The complex of TBLA0F01230/TBLA0H01520 + TBLA0F04240/TBLA0F00520 inhibits and induces expression of TBLA0A01590 group.
* The complex of TBLA0I01150 + TBLA0C02500 inhibits TBLA0J01200.
* TBLA0J01200 inhibits the complex of TBLA0H03440 + TBLA0C02660/TBLA0E00540 by phosphorylation.
* TBLA0H01470 binds TBLA0A07330.
* TBLA0E02100/TBLA0I01680 activates TBLA0G00300 by phosphorylation.
* TBLA0G00300 inhibits TBLA0D03170 by phosphorylation.
* TBLA0D03170 activates TBLA0I02400 by phosphorylation.
* TBLA0I02400 activates TBLA0D05640 by phosphorylation.
* TBLA0F00700 inhibits TBLA0H01330 by dephosphorylation.
* TBLA0C04790/TBLA0B04140 inhibits TBLA0H01330 by dephosphorylation.
* TBLA0I01050 activates TBLA0A04470.
* TBLA0H03330/TBLA0H00690 activates TBLA0I00280 and TBLA0F03880/TBLA0E04280.
* TBLA0F03880/TBLA0E04280 activates TBLA0I00280.
* TBLA0A03270/TBLA0H01800 binds TBLA0G03310/TBLA0I02150.
* TBLA0A07330 activates TBLA0A08290.
* TBLA0H01470 activates TBLA0A07330.

[Genes]
* TBLA0B05180 (TBLA_0B05180): hypothetical protein [K11234]
* TBLA0A01280 (TBLA_0A01280): hypothetical protein [K11235]
* TBLA0B04930 (TBLA_0B04930): hypothetical protein [K11235]
* TBLA0J00550 (TBLA_0J00550): hypothetical protein [K11235]
* TBLA0D04580 (TBLA_0D04580): hypothetical protein [K01383; EC 3.4.23.35]
* TBLA0D02540 (TBLA_0D02540): hypothetical protein [K11213]
* TBLA0J01070 (TBLA_0J01070): hypothetical protein [K04627]
* TBLA0D00250 (TBLA_0D00250): hypothetical protein [K02218; EC 2.7.11.1]
* TBLA0G02790 (TBLA_0G02790): hypothetical protein [K10591; EC 2.3.2.26]
* TBLA0C00870 (TBLA_0C00870): hypothetical protein [K19860]
* TBLA0B04070 (TBLA_0B04070): hypothetical protein [K04536]
* TBLA0I00810 (TBLA_0I00810): hypothetical protein [K07973]
* TBLA0J00260 (TBLA_0J00260): hypothetical protein [K19838]
* TBLA0A04470 (TBLA_0A04470): hypothetical protein [K11236]
* TBLA0H03330 (TBLA_0H03330): hypothetical protein [K04393]
* TBLA0H00690 (TBLA_0H00690): hypothetical protein [K04393]
* TBLA0A06440 (TBLA_0A06440): hypothetical protein [K19839]
* TBLA0A02690 (TBLA_0A02690): hypothetical protein [K19839]
* TBLA0B04270 (TBLA_0B04270): hypothetical protein [K19840]
* TBLA0E04070 (TBLA_0E04070): hypothetical protein [K19840]
* TBLA0A00610 (TBLA_0A00610): hypothetical protein [K11237]
* TBLA0H03590 (TBLA_0H03590): hypothetical protein [K11237]
* TBLA0I00280 (TBLA_0I00280): hypothetical protein [K04409; EC 2.7.11.1]
* TBLA0B08520 (TBLA_0B08520): hypothetical protein [K19833; EC 2.7.11.1]
* TBLA0A05440 (TBLA_0A05440): hypothetical protein [K11238]
* TBLA0A08290 (TBLA_0A08290): hypothetical protein [K11228; EC 2.7.11.25]
* TBLA0A07330 (TBLA_0A07330): hypothetical protein [K19841]
* TBLA0E04310 (TBLA_0E04310): hypothetical protein [K11239]
* TBLA0F02350 (TBLA_0F02350): hypothetical protein [K11226; EC 2.7.12.2]
* TBLA0A08430 (TBLA_0A08430): hypothetical protein [K04371; EC 2.7.11.24]
* TBLA0A08810 (TBLA_0A08810): hypothetical protein [K04371; EC 2.7.11.24]
* TBLA0C04790 (TBLA_0C04790): hypothetical protein [K19806; EC 3.1.3.48]
* TBLA0B04140 (TBLA_0B04140): hypothetical protein [K19806; EC 3.1.3.48]
* TBLA0G02510 (TBLA_0G02510): hypothetical protein [K11240; EC 3.1.3.48]
* TBLA0A03270 (TBLA_0A03270): hypothetical protein [K11215]
* TBLA0H01800 (TBLA_0H01800): hypothetical protein [K11215]
* TBLA0A00440 (TBLA_0A00440): hypothetical protein [K11241]
* TBLA0G01960 (TBLA_0G01960): hypothetical protein [K12412]
* TBLA0B06860 (TBLA_0B06860): hypothetical protein [K12412]
* TBLA0A05120 (TBLA_0A05120): hypothetical protein [K11243]
* TBLA0A06240 (TBLA_0A06240): hypothetical protein [K06652]
* TBLA0A02380 (TBLA_0A02380): hypothetical protein [K06650]
* TBLA0H03440 (TBLA_0H03440): hypothetical protein [K04563; EC 2.7.11.22]
* TBLA0B08380 (TBLA_0B08380): hypothetical protein [K11244]
* TBLA0A00920 (TBLA_0A00920): hypothetical protein [K11244]
* TBLA0G00600 (TBLA_0G00600): hypothetical protein [K11245]
* TBLA0G01230 (TBLA_0G01230): hypothetical protein [K11245]
* TBLA0I02750 (TBLA_0I02750): hypothetical protein [K19842]
* TBLA0E04550 (TBLA_0E04550): hypothetical protein [K19843]
* TBLA0B09950 (TBLA_0B09950): hypothetical protein [K00888; EC 2.7.1.67]
* TBLA0H03310 (TBLA_0H03310): hypothetical protein [K00889; EC 2.7.1.68]
* TBLA0J00210 (TBLA_0J00210): hypothetical protein [K04513]
* TBLA0F02960 (TBLA_0F02960): hypothetical protein [K04513]
* TBLA0B01880 (TBLA_0B01880): hypothetical protein [K19844]
* TBLA0A02560 (TBLA_0A02560): hypothetical protein [K19845]
* TBLA0E01810 (TBLA_0E01810): hypothetical protein [K17971]
* TBLA0I00910 (TBLA_0I00910): hypothetical protein [K02677; EC 2.7.11.13]
* TBLA0B02310 (TBLA_0B02310): hypothetical protein [K06276; EC 2.7.11.1]
* TBLA0E02790 (TBLA_0E02790): hypothetical protein [K06276; EC 2.7.11.1]
* TBLA0B08250 (TBLA_0B08250): hypothetical protein [K06276; EC 2.7.11.1]
* TBLA0C02940 (TBLA_0C02940): hypothetical protein [K11229; EC 2.7.11.25]
* TBLA0B03990 (TBLA_0B03990): hypothetical protein [K08294; EC 2.7.12.2]
* TBLA0B10050 (TBLA_0B10050): hypothetical protein [K19846]
* TBLA0A10420 (TBLA_0A10420): hypothetical protein [K04464; EC 2.7.11.24]
* TBLA0H03770 (TBLA_0H03770): hypothetical protein [K09265]
* TBLA0B04500 (TBLA_0B04500): hypothetical protein [K09265]
* TBLA0G01310 (TBLA_0G01310): hypothetical protein [K00706; EC 2.4.1.34]
* TBLA0A08870 (TBLA_0A08870): hypothetical protein [K00706; EC 2.4.1.34]
* TBLA0C07060 (TBLA_0C07060): hypothetical protein [K00706; EC 2.4.1.34]
* TBLA0C02640 (TBLA_0C02640): hypothetical protein [K15174]
* TBLA0D00490 (TBLA_0D00490): hypothetical protein [K06649]
* TBLA0A07030 (TBLA_0A07030): hypothetical protein [K06648]
* TBLA0C02660 (TBLA_0C02660): hypothetical protein [K23469]
* TBLA0E00540 (TBLA_0E00540): hypothetical protein [K23469]
* TBLA0I01050 (TBLA_0I01050): hypothetical protein [K11246]
* TBLA0H01470 (TBLA_0H01470): hypothetical protein [K19850]
* TBLA0E02100 (TBLA_0E02100): hypothetical protein [K11231; EC 2.7.13.3]
* TBLA0I01680 (TBLA_0I01680): hypothetical protein [K11231; EC 2.7.13.3]
* TBLA0G00300 (TBLA_0G00300): hypothetical protein [K11232]
* TBLA0D03170 (TBLA_0D03170): hypothetical protein [K11233]
* TBLA0I02400 (TBLA_0I02400): hypothetical protein [K11230; EC 2.7.11.25]
* TBLA0D05640 (TBLA_0D05640): hypothetical protein [K11227; EC 2.7.12.2]
* TBLA0H01330 (TBLA_0H01330): hypothetical protein [K04441; EC 2.7.11.24]
* TBLA0F00700 (TBLA_0F00700): hypothetical protein [K19704; EC 3.1.3.16]
* TBLA0A06030 (TBLA_0A06030): hypothetical protein [K19815]
* TBLA0B01610 (TBLA_0B01610): hypothetical protein [K00006; EC 1.1.1.8]
* TBLA0F00800 (TBLA_0F00800): hypothetical protein [K00006; EC 1.1.1.8]
* TBLA0H02830 (TBLA_0H02830): hypothetical protein [K09468]
* TBLA0G01920 (TBLA_0G01920): hypothetical protein [K09468]
* TBLA0A00410 (TBLA_0A00410): hypothetical protein [K03781; EC 1.11.1.6]
* TBLA0D00190 (TBLA_0D00190): hypothetical protein [K09051]
* TBLA0F01230 (TBLA_0F01230): hypothetical protein [K06665]
* TBLA0H01520 (TBLA_0H01520): hypothetical protein [K06665]
* TBLA0F04240 (TBLA_0F04240): hypothetical protein [K06666]
* TBLA0F00520 (TBLA_0F00520): hypothetical protein [K06666]
* TBLA0A01590 (TBLA_0A01590): hypothetical protein [K17741; EC 1.1.1.283]
* TBLA0D00750 (TBLA_0D00750): hypothetical protein [K17741; EC 1.1.1.283]
* TBLA0C00270 (TBLA_0C00270): hypothetical protein [K17741; EC 1.1.1.283]
* TBLA0C03420 (TBLA_0C03420): hypothetical protein [K17741; EC 1.1.1.283]
* TBLA0C03430 (TBLA_0C03430): hypothetical protein [K17741; EC 1.1.1.283]
* TBLA0C00280 (TBLA_0C00280): hypothetical protein [K17741; EC 1.1.1.283]
* TBLA0C03410 (TBLA_0C03410): hypothetical protein [K17741; EC 1.1.1.283]
* TBLA0C00310 (TBLA_0C00310): hypothetical protein [K03085]
* TBLA0E00530 (TBLA_0E00530): hypothetical protein [K06651]
* TBLA0I01150 (TBLA_0I01150): hypothetical protein [K02515; EC 2.7.11.-]
* TBLA0C02500 (TBLA_0C02500): hypothetical protein [K02516; EC 2.1.1.320]
* TBLA0J01200 (TBLA_0J01200): hypothetical protein [K03114; EC 2.7.11.1]
* TBLA0H01290 (TBLA_0H01290): hypothetical protein [K06009; EC 3.4.23.41]
* TBLA0F03880 (TBLA_0F03880): hypothetical protein [K06630]
* TBLA0E04280 (TBLA_0E04280): hypothetical protein [K06630]
* TBLA0G03310 (TBLA_0G03310): hypothetical protein [K09448]
* TBLA0I02150 (TBLA_0I02150): hypothetical protein [K09448]

This pathway is MAPK signaling pathway - yeast - Henningerozyma blattae.
KEGG pathway tbl04011
Class: Environmental Information Processing > Signal transduction

The S. cerevisiae genome encodes multiple MAP kinase orthologs. One (Fus3) mediates cellular response to peptide pheromones. Another (Kss1) permits adjustment to nutrient limiting conditions. A third (Hog1) is necessary for survival under hyperosmotic conditions. A fourth (Slt2/Mpk1) is required for repair of injuries to the cell wall. As in mammalian cells, these pathways consist of a conserved module in which three kinases phosphorylate each other in sequence. The MAPK is phosphorylated by the MAPK/ERK kinase (MAPKK/MEK), which is itself phosphorylated by a MEK kinase (MAPKKK/MEKK).
